Acetoin degradation in Kytococcus schroeteri

Class: Ketone degradation. Proteins placed by automatic annotation (unreviewed entries).

Other members. Genes: CYJ76_03585 (A0A2I1PC02)
